L-cysteine biosynthesis in Streptantibioticus cattleyicolor NRRL 8057 = DSM 46488

Class: Amino-acid biosynthesis. Proteins placed by automatic annotation (unreviewed entries).

Sub-pathway: L-cysteine from L-homocysteine and L-serine
Step 1 of 2: cystathionine beta-synthase (EC 4.2.1.22). Genes: SCATT_20800 (F8JZS1)
  L-homocysteine + L-serine = L,L-cystathionine + H2O [RHEA:10112]
